Pathway: Phagosome - Auricularia subglabra
KEGG pathway adl04145
Organism: Auricularia subglabra (Eukaryotes > Fungi > Basidiomycetes > Agaricomycetes)
The steps and any description are KEGG's general ones. This genome's genes are matched to them by orthology.
Class: Cellular Processes > Transport and catabolism

## Interactions and regulation (reference wiring, genes placed by orthology)
* AURDEDRAFT_132956 [RAB5B] binds AURDEDRAFT_112491 [PIK3C3].
* The complex of AURDEDRAFT_143883 [DYNC1I]/AURDEDRAFT_141888 [DYNC1LI] + AURDEDRAFT_109908 [RAB7A]/AURDEDRAFT_50434 [RAB7A] binds the complex of AURDEDRAFT_112992 [TUBA]/AURDEDRAFT_112996 [TUBA] + AURDEDRAFT_114977 [TUBB]/AURDEDRAFT_116534 [TUBB].
* AURDEDRAFT_112992 [TUBA]/AURDEDRAFT_112996 [TUBA] binds AURDEDRAFT_114977 [TUBB]/AURDEDRAFT_116534 [TUBB].

## Genes
* AURDEDRAFT_53568: hypothetical protein [K08492]
* AURDEDRAFT_53015: protein transport protein Sec22 [K08517]
* AURDEDRAFT_113204: hypothetical protein [K20131]
* AURDEDRAFT_132956: ras-domain-containing protein [K07888]
* AURDEDRAFT_112491: phosphatidylinositol 3-kinase [K00914; EC 2.7.1.137]
* AURDEDRAFT_50745: hypothetical protein [K12182]
* AURDEDRAFT_111043: V-type ATPase [K02145; EC 7.1.2.2]
* AURDEDRAFT_111943: V-type ATPase [K02147]
* AURDEDRAFT_109759: ATPase, V1 complex, subunit C [K02148]
* AURDEDRAFT_117244: hypothetical protein [K02149]
* AURDEDRAFT_92348: ATPase, V1/A1 complex, subunit E [K02150]
* AURDEDRAFT_50810: vacuolar ATP synthase [K02151]
* AURDEDRAFT_114564: V-type ATPase [K02152]
* AURDEDRAFT_174650: hypothetical protein [K02153]
* AURDEDRAFT_63462: V0/A0 complex, 116-kDa subunit of ATPase [K02154]
* AURDEDRAFT_90820: vacuolar ATP synthase subunit D 1 [K02146]
* AURDEDRAFT_110936: ATPase, V1 complex, subunit H [K02144]
* AURDEDRAFT_112027: V-type ATPase [K02155]
* AURDEDRAFT_112090: V-type ATPase [K02155]
* AURDEDRAFT_111343: hypothetical protein [K03661]
* AURDEDRAFT_103455: DUF254-domain-containing protein [K20195]
* AURDEDRAFT_109908: ras-domain-containing protein [K07897; EC 3.6.5.2]
* AURDEDRAFT_50434: hypothetical protein [K07897; EC 3.6.5.2]
* AURDEDRAFT_143883: dynein intermediate chain [K10415]
* AURDEDRAFT_141888: DLIC-domain-containing protein [K10416]
* AURDEDRAFT_68401: dynein light chain protein, type 1 [K10418]
* AURDEDRAFT_115190: hypothetical protein [K10419]
* AURDEDRAFT_87692: hypothetical protein [K04648]
* AURDEDRAFT_114053: dynactin p62 [K10426]
* AURDEDRAFT_111559: dynactin, subunit p25 [K10427]
* AURDEDRAFT_103932: hypothetical protein [K10428]
* AURDEDRAFT_113335: actin-related protein [K16575]
* AURDEDRAFT_117786: actin-like ATPase domain-containing protein [K16575]
* AURDEDRAFT_59439: actin-like ATPase domain-containing protein [K16576]
* AURDEDRAFT_112992: tubulin alpha-1B chain [K07374]
* AURDEDRAFT_112996: tubulin alpha-1A chain [K07374]
* AURDEDRAFT_114977: beta-tubulin [K07375]
* AURDEDRAFT_116534: beta-tubulin [K07375]
* AURDEDRAFT_116691: hypothetical protein [K20183]
* AURDEDRAFT_110987: hypothetical protein [K20179]
* AURDEDRAFT_141072: vacuolar protein sorting-associated protein 41 [K20184]
* AURDEDRAFT_187125: vacuolar protein sorting-associated protein 16 [K20180]
* AURDEDRAFT_179299: hypothetical protein [K20181]
* AURDEDRAFT_111118: ATP binding protein [K20182]
* AURDEDRAFT_116536: hypothetical protein [K00921; EC 2.7.1.150]
* AURDEDRAFT_181710: hypothetical protein [K00921; EC 2.7.1.150]
* AURDEDRAFT_112888: acid protease [K01379; EC 3.4.23.5]
* AURDEDRAFT_117425: acid protease [K01379; EC 3.4.23.5]
* AURDEDRAFT_112254: SecY protein [K10956]
* AURDEDRAFT_165324: Pre protein translocase Sec Sec61-beta subunit [K09481]
* AURDEDRAFT_157172: secE/sec61-gamma protein [K07342]
* AURDEDRAFT_110303: Calreticulin-domain-containing protein [K08054]
* AURDEDRAFT_117067: hypothetical protein [K21421; EC 1.-.-.-]
* AURDEDRAFT_142915: hypothetical protein [K07860]
* AURDEDRAFT_55244: autophagy protein 6 [K08334]
* AURDEDRAFT_179009: hypothetical protein [K21249]
* AURDEDRAFT_181624: ARM repeat-containing protein [K08333; EC 2.7.11.1]
* AURDEDRAFT_111012: light chain 3 [K08341]
* AURDEDRAFT_135532: microtubial binding protein [K08341]
* AURDEDRAFT_78065: hypothetical protein [K08342; EC 3.4.22.-]
* AURDEDRAFT_138895: autophagy protein 5 [K08339]
* AURDEDRAFT_140557: autophagy protein 12 [K08336]
* AURDEDRAFT_183978: hypothetical protein [K08337]
* AURDEDRAFT_62187: hypothetical protein [K08337]
* AURDEDRAFT_86756: E1-like protein-activating [K08337]
* AURDEDRAFT_111354: hypothetical protein [K08343]
* AURDEDRAFT_114091: vesicle-associated membrane protein [K08515]
* AURDEDRAFT_157652: hypothetical protein [K22644]
